# Solute transport > carrier-mediated transport > DMT superfamily > solute transporter (TPPT)

Organism: Malus domestica
Source: MapMan bin assignment (PLAZA 5.0)

Genes assigned to this bin (10):
- MD04G1036800
- MD04G1105300
- MD05G1176400
- MD05G1176600
- MD08G1052500
- MD08G1157100
- MD10G1165300
- MD14G1020100
- MD15G1043000
- MD15G1128200

Identifier: 24.2.1.7
Parent bin: Solute transport > carrier-mediated transport > DMT superfamily
